Protein modification > phosphorylation > TKL protein kinase superfamily > protein kinase (L-lectin)
Aegilops tauschii, MapMan bin assignment (PLAZA 5.0)

Identifier: 18.4.1.19
Parent bin: Protein modification > phosphorylation > TKL protein kinase superfamily

Genes assigned to this bin (66):
AET3Gv20143600 AET2Gv21279100 AET4Gv20222300 AET6Gv20986800 AET6Gv20986900 AET2Gv21279000 AET6Gv20618800 AET5Gv20618600 AET2Gv20171200 AET2Gv20253400 AET3Gv20225500 AET1Gv20360900 AET7Gv20225100 AET6Gv20871200 AET7Gv20434500 AET5Gv20232100 AET3Gv20383800 AET3Gv20015000 AET3Gv20733100 AET5Gv21030900 AET2Gv21007000 AET7Gv21019800 AET2Gv20405700 AET2Gv20455700 AET7Gv20537100
AET5Gv20460400 AET2Gv21005500 AET2Gv20065700 AET5Gv20935800 AET2Gv20253600 AET6Gv20344200 AET2Gv21278700 AET3Gv20225400 AET7Gv21163100 AET7Gv21240800 AET2Gv20143500 AET5Gv21031000 AET6Gv20871400 AET3Gv21002900 AET6Gv20344100 AET7Gv20612300 AET1Gv20714400 AET3Gv20973100 AET2Gv20831900 AET2Gv21008300 AET2Gv20455800 AET7Gv20104200 AET2Gv20256200 AET3Gv20715000 AET7Gv20779200
AET7Gv20225000 AET6Gv20554300 AET2Gv20417900 AET5Gv21117600 AET1Gv20165500 AET5Gv21076000 AET5Gv21116900 AET2Gv20269900 AET5Gv20423800 AET6Gv20142700 AET5Gv21103800 AET2Gv20269600 AET2Gv20269700 AET2Gv20406300 AET5Gv20219300 AET7Gv20612400
